L-leucine biosynthesis in Streptomyces kanasensis

Class: Amino-acid biosynthesis. Proteins placed by automatic annotation (unreviewed entries).

Sub-pathway: L-leucine from 3-methyl-2-oxobutanoate
Step 1 of 4: 2-isopropylmalate synthase (EC 2.3.3.13). Genes: leuA (ATE80_25950, A0A117IUP7)
  3-methyl-2-oxobutanoate + acetyl-CoA + H2O = (2S)-2-isopropylmalate + CoA + H(+) [RHEA:21524]
Step 2 of 4: 3-isopropylmalate dehydratase (EC 4.2.1.33). Genes: leuD (ATE80_12655, A0A100Y697), leuC (ATE80_12650, A0A100Y6B7)
  (2R,3S)-3-isopropylmalate = (2S)-2-isopropylmalate [RHEA:32287]
Step 3 of 4: 3-isopropylmalate dehydrogenase (EC 1.1.1.85). Genes: leuB (ATE80_12485, A0A117IVZ4)
  (2R,3S)-3-isopropylmalate + NAD(+) = 4-methyl-2-oxopentanoate + CO2 + NADH [RHEA:32271]
Step 4 of 4: branched-chain-amino-acid transaminase (EC 2.6.1.42). Genes: ATE80_12490 (A0A117IWF6)
  L-isoleucine + 2-oxoglutarate = (S)-3-methyl-2-oxopentanoate + L-glutamate [RHEA:24801]
  L-leucine + 2-oxoglutarate = 4-methyl-2-oxopentanoate + L-glutamate [RHEA:18321]
  L-valine + 2-oxoglutarate = 3-methyl-2-oxobutanoate + L-glutamate [RHEA:24813]
